L-proline degradation into L-glutamate in Arenibacter palladensis

Class: Amino-acid degradation. Proteins placed by automatic annotation (unreviewed entries).

Sub-pathway: L-glutamate from L-proline
Step 2 of 2: L-glutamate gamma-semialdehyde dehydrogenase (EC 1.2.1.88). Genes: SAMN03080594_111118 (A0A1M5GLN2)
  L-glutamate 5-semialdehyde + NAD(+) + H2O = L-glutamate + NADH + 2 H(+) [RHEA:30235]
